Purine nucleoside salvage in Escherichia coli O127:H6 str. E2348/69

Class: Purine metabolism. Proteins placed by automatic annotation (unreviewed entries).

Other members. Genes: xapA (E2348C_2592, B7UGA7)
